Organism: Helianthus annuus
Source: MapMan bin assignment (PLAZA 5.0)

Genes assigned to this bin (2):
- HanXRQChr09g0267891
- HanXRQChr16g0507531

MapMan bin: Phytohormone action > brassinosteroid > perception and signal transduction > receptor complex > receptor kinase inhibitor (BKI)
Identifier: 11.3.2.1.3
Parent bin: Phytohormone action > brassinosteroid > perception and signal transduction > receptor complex
